Pyrimidine salvage in Pseudalgibacter alginicilyticus HZ22

Genome GCF_001310225.1 (Bacteroidota); 8 of 11 orthologous groups present.

- Cdd, Cytidine deaminase (COG0295; EC 3.5.4.5): APS56_RS06740 (WP_054726351.1, 160 aa)
  (1) cytidine + H2O + H(+) = uridine + NH4(+). (2) 2'-deoxycytidine + H2O + H(+) = 2'-deoxyuridine + NH4(+)
- Upp, Uracil phosphoribosyltransferase (COG0035; EC 2.4.2.9): APS56_RS10715 (WP_054727943.1, 219 aa)
  UMP + diphosphate = 5-phospho-alpha-D-ribose 1-diphosphate + uracil
- PyrR, Uracil phosphoribosyltransferase (COG2065; EC 2.4.2.9): APS56_RS01650 (WP_054724156.1, 179 aa), APS56_RS04060 (WP_054725009.1, 166 aa)
  UMP + diphosphate = 5-phospho-alpha-D-ribose 1-diphosphate + uracil
- Udk, Uridine kinase (COG0572; EC 2.7.1.48): APS56_RS14540 (WP_054729883.1, 201 aa)
  (1) uridine + ATP = UMP + ADP + H(+). (2) cytidine + ATP = CMP + ADP + H(+)
- NrdB, Ribonucleotide reductase beta subunit (COG0208; EC 1.17.4.1): APS56_RS09380 (WP_054727483.1, 326 aa)
  a 2'-deoxyribonucleoside 5'-diphosphate + [thioredoxin]-disulfide + H2O = a ribonucleoside 5'-diphosphate + [thioredoxin]-dithiol
- NrdA, Ribonucleotide reductase alpha subunit (COG0209; EC 1.17.4.1): APS56_RS05050 (WP_054725512.1, 851 aa), APS56_RS09375 (WP_054727481.1, 832 aa)
  a 2'-deoxyribonucleoside 5'-diphosphate + [thioredoxin]-disulfide + H2O = a ribonucleoside 5'-diphosphate + [thioredoxin]-dithiol
- Tdk, Thymidine kinase (COG1435; EC 2.7.1.21): APS56_RS11255 (WP_054728150.1, 215 aa)
  thymidine + ATP = dTMP + ADP + H(+)
- Udp, Uridine phosphorylase (COG2820; EC 2.4.2.3): APS56_RS03560 (WP_054724835.1, 287 aa)
  uridine + phosphate = alpha-D-ribose 1-phosphate + uracil
Not found in this genome: SsnA (COG0402), DeoA (COG0213), URH1 (COG1957)
